One subsystem of Path2Models BMID000000142730, a genome-scale metabolic model of Synergistetes bacterium SGP1: 8 reactions and 4 genes.
The model assigns no subsystems; reactions are grouped by the KEGG pathway of their KEGG reaction, so a group may be only a fragment of its pathway. Arrows are two-way because the pipeline did not curate directions.

reaction | equation | compartment | EC | gene rule | PMID
L-aspartate:oxygen oxidoreductase | H(+) + hydrogen peroxide + Iminoaspartate <-> dioxygen + L-aspartate(1-) | intracellular | 1.4.3.16 | SY1_06080 | -
L-aspartate:NADP+ oxidoreductase (deaminating) | H(+) + H(+) + Iminoaspartate + NADPH <-> L-aspartate(1-) + NADP(+) | intracellular | 1.4.1.21 | SY1_06080 | -
L-aspartate:NAD+ oxidoreductase (deaminating) | H(+) + H(+) + NADH(2-) + Iminoaspartate <-> L-aspartate(1-) + NAD(+) | intracellular | 1.4.1.21 | SY1_06080 | -
ATP:NAD+ 2'-phosphotransferase | H(+) + NADP(+) + ADP <-> ATP + NAD(+) | intracellular | 2.7.1.23 | SY1_00690 | -
NADPH:NAD+ oxidoreductase | NADPH + NAD(+) <-> NADH(2-) + NADP(+) | intracellular | 1.6.1.1, 1.6.1.2 | SY1_00690 | -
Nicotinamide amidohydrolase | H2O + nicotinamide <-> NH4(+) + nicotinate | intracellular | 3.5.1.19 | SY1_07020 | -
Nicotinate D-ribonucleoside:orthophosphate ribosyltransferase | H(+) + nicotinate + alpha-D-ribose 1-phosphate(2-) <-> beta-D-ribosylnicotinate + phosphate | intracellular | 2.4.2.1 | SY1_11580 | -
N-Ribosylnicotinamide:orthophosphate ribosyltransferase | H(+) + nicotinamide + alpha-D-ribose 1-phosphate(2-) <-> beta-nicotinamide D-riboside + phosphate | intracellular | 2.4.2.1 | SY1_11580 | -

Genes: SY1_06080, SY1_11580, SY1_07020, SY1_00690

Subsystem: Nicotinate and nicotinamide metabolism